Organism: Bifidobacterium stellenboschense. Proteins placed by automatic annotation (unreviewed entries).

Sub-pathway: L-valine from pyruvate
Step 1 of 4: acetolactate synthase (EC 2.2.1.6). Genes: BSTEL_2151 (A0A087DFH9), BSTEL_2152 (A0A087DFI0)
  2 pyruvate + H(+) = (2S)-2-acetolactate + CO2 [RHEA:25249]
Step 2 of 4: ketol-acid reductoisomerase (NADP(+)) (EC 1.1.1.86); ketol-acid reductoisomerase [NAD(P)(+)] (EC 1.1.1.383). Genes: ilvC (BSTEL_0553, A0A087DJP6), ilvC (BSTEL_0554, A0A087DJP7)
  (2R)-2,3-dihydroxy-3-methylbutanoate + NADP(+) = (2S)-2-acetolactate + NADPH + H(+) [RHEA:22068]
  (2R,3R)-2,3-dihydroxy-3-methylpentanoate + NADP(+) = (S)-2-ethyl-2-hydroxy-3-oxobutanoate + NADPH + H(+) [RHEA:13493]
Step 3 of 4: dihydroxy-acid dehydratase (EC 4.2.1.9). Genes: ilvD (BSTEL_2076, A0A087DG15)
  (2R,3R)-2,3-dihydroxy-3-methylpentanoate = (S)-3-methyl-2-oxopentanoate + H2O [RHEA:27694]
  (2R)-2,3-dihydroxy-3-methylbutanoate = 3-methyl-2-oxobutanoate + H2O [RHEA:24809]
Step 4 of 4: branched-chain-amino-acid transaminase (EC 2.6.1.42). Genes: BSTEL_0943 (A0A087E0B9)
  L-valine + 2-oxoglutarate = 3-methyl-2-oxobutanoate + L-glutamate [RHEA:24813]
  L-isoleucine + 2-oxoglutarate = (S)-3-methyl-2-oxopentanoate + L-glutamate [RHEA:24801]
  L-leucine + 2-oxoglutarate = 4-methyl-2-oxopentanoate + L-glutamate [RHEA:18321]

Pathway: L-valine biosynthesis (amino-acid biosynthesis) in Bifidobacterium stellenboschense.
